Terpenoid backbone biosynthesis - Atribacter laminatus
KEGG pathway alam00900
Organism: Atribacter laminatus (Prokaryotes > Bacteria > Atribacterota > Atribacter)
The steps and any description are KEGG's general ones. This genome's genes are matched to them by orthology.
Class: Metabolism > Metabolism of terpenoids and polyketides

Terpenoids, also known as isoprenoids, are a large class of natural products consisting of isoprene (C5) units. There are two biosynthetic pathways, the mevalonate pathway and the non-mevalonate pathway or the MEP/DOXP pathway, for the terpenoid building blocks: isopentenyl diphosphate (IPP) and dimethylallyl diphosphate (DMAPP). The action of prenyltransferases then generates higher-order building blocks: geranyl diphosphate (GPP), farsenyl diphosphate (FPP), and geranylgeranyl diphosphate (GGPP), which are the precursors of monoterpenoids (C10), sesquiterpenoids (C15), and diterpenoids (C20), respectively. Condensation of these building blocks gives rise to the precursors of sterols (C30) and carotenoids (C40). The MEP/DOXP pathway is absent in higher animals and fungi, but in green plants the MEP/DOXP and mevalonate pathways co-exist in separate cellular compartments. The MEP/DOXP pathway, operating in the plastids, is responsible for the formation of essential oil monoterpenes and linalyl acetate, some sesquiterpenes, diterpenes, and carotenoids and phytol. The mevalonate pathway, operating in the cytosol, gives rise to triterpenes, sterols, and most sesquiterpenes.

C5 isoprenoid biosynthesis, non-mevalonate pathway (module M00096, partly present)
1. D-Glyceraldehyde 3-phosphate + Pyruvate <=> 1-Deoxy-D-xylulose 5-phosphate. Reaction R05636. No gene is listed for this step.
2. 1-Deoxy-D-xylulose 5-phosphate => 2-C-Methyl-D-erythritol 4-phosphate. 2-C-Methyl-D-erythritol 4-phosphate + NADP+ <=> 1-Deoxy-D-xylulose 5-phosphate + NADPH + H+ (R05688, EC 1.1.1.267). Catalysed by 1-deoxy-D-xylulose-5-phosphate reductoisomerase: dxr (RT761_02514).
3. 2-C-Methyl-D-erythritol 4-phosphate => 4-(Cytidine 5'-diphospho)-2-C-methyl-D-erythritol. 2-C-Methyl-D-erythritol 4-phosphate + CTP <=> 4-(Cytidine 5'-diphospho)-2-C-methyl-D-erythritol + Diphosphate (R05633, EC 2.7.7.60). Catalysed by 2-C-methyl-D-erythritol 4-phosphate cytidylyltransferase: ispD (RT761_00207).
4. 4-(Cytidine 5'-diphospho)-2-C-methyl-D-erythritol => 2-Phospho-4-(cytidine 5'-diphospho)-2-C-methyl-D-erythritol. 4-(Cytidine 5'-diphospho)-2-C-methyl-D-erythritol + ATP <=> 2-Phospho-4-(cytidine 5'-diphospho)-2-C-methyl-D-erythritol + ADP (R05634, EC 2.7.1.148). Catalysed by 4-diphosphocytidyl-2-C-methyl-D-erythritol kinase: ispE (RT761_02066).
5. 2-Phospho-4-(cytidine 5'-diphospho)-2-C-methyl-D-erythritol => 2-C-Methyl-D-erythritol 2,4-cyclodiphosphate. 2-Phospho-4-(cytidine 5'-diphospho)-2-C-methyl-D-erythritol <=> 2-C-Methyl-D-erythritol 2,4-cyclodiphosphate + CMP (R05637, EC 4.6.1.12). Catalysed by 2-C-methyl-D-erythritol 2,4-cyclodiphosphate synthase: ispF (RT761_00206).
6. 2-C-Methyl-D-erythritol 2,4-cyclodiphosphate => 1-Hydroxy-2-methyl-2-butenyl 4-diphosphate. 2-C-Methyl-D-erythritol 2,4-cyclodiphosphate + 2 Reduced ferredoxin <=> 1-Hydroxy-2-methyl-2-butenyl 4-diphosphate + H2O + 2 Oxidized ferredoxin (R08689, EC 1.17.7.1). Catalysed by (E)-4-hydroxy-3-methylbut-2-enyl-diphosphate synthase: ispG (RT761_02512). Alternatively: 1-Hydroxy-2-methyl-2-butenyl 4-diphosphate + H2O + Oxidized flavodoxin <=> 2-C-Methyl-D-erythritol 2,4-cyclodiphosphate + Reduced flavodoxin (R10859, EC 1.17.7.3). Catalysed by (E)-4-hydroxy-3-methylbut-2-enyl-diphosphate synthase: ispG.
7. 1-Hydroxy-2-methyl-2-butenyl 4-diphosphate => Isopentenyl diphosphate. 1-Hydroxy-2-methyl-2-butenyl 4-diphosphate + 2 Reduced ferredoxin + 2 H+ <=> Isopentenyl diphosphate + 2 Oxidized ferredoxin + H2O (R05884, EC 1.17.7.4). Catalysed by 4-hydroxy-3-methylbut-2-en-1-yl diphosphate reductase: ispH (RT761_02525).
8. Isopentenyl diphosphate <=> Dimethylallyl diphosphate. Reaction R01123. No gene is listed for this step.

C10-C20 isoprenoid biosynthesis, bacteria (module M00364, partly present)
1. Dimethylallyl diphosphate + Isopentenyl diphosphate => Geranyl diphosphate. Dimethylallyl diphosphate + Isopentenyl diphosphate <=> Diphosphate + Geranyl diphosphate (R01658, EC 2.5.1.1). Catalysed by geranylgeranyl diphosphate synthase, type II: RT761_02545.
2. Geranyl diphosphate + Isopentenyl diphosphate => trans,trans-Farnesyl diphosphate. Geranyl diphosphate + Isopentenyl diphosphate <=> Diphosphate + trans,trans-Farnesyl diphosphate (R02003, EC 2.5.1.10). Catalysed by geranylgeranyl diphosphate synthase, type II: RT761_02545.
3. trans,trans-Farnesyl diphosphate + Isopentenyl diphosphate => Geranylgeranyl diphosphate. trans,trans-Farnesyl diphosphate + Isopentenyl diphosphate <=> Diphosphate + Geranylgeranyl diphosphate (R02061, EC 2.5.1.29). Catalysed by geranylgeranyl diphosphate synthase, type II: RT761_02545.

Further reactions
1-Hydroxy-2-methyl-2-butenyl 4-diphosphate => Dimethylallyl diphosphate. Dimethylallyl diphosphate + 2 Oxidized ferredoxin + H2O <=> 1-Hydroxy-2-methyl-2-butenyl 4-diphosphate + 2 Reduced ferredoxin + 2 H+ (R08210, EC 1.17.7.4). Catalysed by 4-hydroxy-3-methylbut-2-en-1-yl diphosphate reductase: ispH.
trans,trans-Farnesyl diphosphate => di-trans,poly-cis-Undecaprenyl diphosphate. trans,trans-Farnesyl diphosphate + 8 Isopentenyl diphosphate <=> di-trans,poly-cis-Undecaprenyl diphosphate + 8 Diphosphate (R06447, EC 2.5.1.31). Catalysed by undecaprenyl diphosphate synthase: uppS (RT761_02516).

Compounds on the reference map, across all species
Pyruvate; Acetyl-CoA; D-Glyceraldehyde 3-phosphate; Isopentenyl diphosphate; Dimethylallyl diphosphate; Acetoacetyl-CoA; Geranyl diphosphate; Geranylgeranyl diphosphate; (S)-3-Hydroxy-3-methylglutaryl-CoA; (R)-Mevalonate; trans,trans-Farnesyl diphosphate; (R)-5-Phosphomevalonate; (2E,6E)-Farnesol; (R)-5-Diphosphomevalonate; all-trans-Hexaprenyl diphosphate; cis-1,4-Polyisoprene; 2-trans,6-trans-Farnesal; all-trans-Nonaprenyl diphosphate; all-trans-Octaprenyl diphosphate; all-trans-Heptaprenyl diphosphate; Protein C-terminal S-farnesyl-L-cysteine; di-trans,poly-cis-Undecaprenyl diphosphate; Protein C-terminal S-farnesyl-L-cysteine methyl ester; Phytyl diphosphate; ditrans,polycis-Polyprenyl diphosphate; Polyprenol; 2-C-Methyl-D-erythritol 4-phosphate; 4-(Cytidine 5'-diphospho)-2-C-methyl-D-erythritol; 2-Phospho-4-(cytidine 5'-diphospho)-2-C-methyl-D-erythritol; 1-Deoxy-D-xylulose 5-phosphate; 2-C-Methyl-D-erythritol 2,4-cyclodiphosphate; 1-Hydroxy-2-methyl-2-butenyl 4-diphosphate; Isoprene; 2-cis,6-trans-Farnesyl diphosphate; all-trans-Decaprenyl diphosphate; trans,octacis-Decaprenyl diphosphate; Farnesylcysteine; 2-cis,6-cis-Farnesyl diphosphate; tritrans,heptacis-Undecaprenyl diphosphate; trans,polycis-Polyprenyl diphosphate; S-Farnesyl protein; trans,trans-Farnesyl phosphate; Isopentenyl phosphate; (R)-Mevalonate 3-phosphate; (R)-Mevalonate 3,5-bisphosphate; trans-Anhydromevalonate 5-phosphate

Related pathways
Glycolysis / Gluconeogenesis; Cysteine and methionine metabolism
